A KEGG organism pathway
Organism: Advenella mimigardefordensis (Prokaryotes > Bacteria > Betaproteobacteria > Advenella)
Derived from the reference map by orthology, which does not show that the pathway is active here.

## Genes
* MIM_c30320: putative DNA ligase D [K01971; EC 6.5.1.1]
* MIM_c30330: putative Ku-type ATP-dependent DNA helicase [K10979]

The pathway described above: Non-homologous end-joining - Advenella mimigardefordensis
KEGG pathway amim03450
Class: Genetic Information Processing > Replication and repair
